Organism: Marinobacter santoriniensis NKSG1. Proteins placed by automatic annotation (unreviewed entries).

Sub-pathway: L-valine from pyruvate
Step 1 of 4: acetolactate synthase (EC 2.2.1.6). Genes: ilvH (MSNKSG1_18555, M7CJU7), MSNKSG1_18550 (M7CPG6), MSNKSG1_02243 (M7D9M2)
  2 pyruvate + H(+) = (2S)-2-acetolactate + CO2 [RHEA:25249]
Step 2 of 4: ketol-acid reductoisomerase (NADP(+)) (EC 1.1.1.86); ketol-acid reductoisomerase [NAD(P)(+)] (EC 1.1.1.383). Genes: ilvC (MSNKSG1_18560, M7D8H5)
  (2R)-2,3-dihydroxy-3-methylbutanoate + NADP(+) = (2S)-2-acetolactate + NADPH + H(+) [RHEA:22068]
  (2R,3R)-2,3-dihydroxy-3-methylpentanoate + NADP(+) = (S)-2-ethyl-2-hydroxy-3-oxobutanoate + NADPH + H(+) [RHEA:13493]
Step 3 of 4: dihydroxy-acid dehydratase (EC 4.2.1.9). Genes: ilvD (MSNKSG1_00396, M7CYV7), ilvD (MSNKSG1_12892, M7DBE0)
  (2R,3R)-2,3-dihydroxy-3-methylpentanoate = (S)-3-methyl-2-oxopentanoate + H2O [RHEA:27694]
  (2R)-2,3-dihydroxy-3-methylbutanoate = 3-methyl-2-oxobutanoate + H2O [RHEA:24809]
Step 4 of 4: branched-chain-amino-acid transaminase (EC 2.6.1.42). Genes: ilvE (MSNKSG1_18080, M7CZT0)
  L-leucine + 2-oxoglutarate = 4-methyl-2-oxopentanoate + L-glutamate [RHEA:18321]
  L-valine + 2-oxoglutarate = 3-methyl-2-oxobutanoate + L-glutamate [RHEA:24813]
  L-isoleucine + 2-oxoglutarate = (S)-3-methyl-2-oxopentanoate + L-glutamate [RHEA:24801]

Pathway: L-valine biosynthesis (amino-acid biosynthesis) in Marinobacter santoriniensis NKSG1.
